Pathway: Folate transport and metabolism - Glutamicibacter mysorens
KEGG pathway gmy04981
Organism: Glutamicibacter mysorens (Prokaryotes > Bacteria > Actinomycetota > Glutamicibacter)
Derived from the reference map by orthology, which does not show that the pathway is active here.
Class: Organismal Systems > Digestive system

Genes:
  XH9_14295: 5-formyltetrahydrofolate cyclo-ligase [K01934; EC 6.3.3.2]
  XH9_13710: dihydrofolate reductase [K00287; EC 1.5.1.3]
  XH9_12060: serine hydroxymethyltransferase [K00600; EC 2.1.2.1]
  XH9_12575: serine hydroxymethyltransferase [K00600; EC 2.1.2.1]
  XH9_13715: thymidylate synthase [K00560; EC 2.1.1.45]
